LPS core biosynthesis in Pantoea deleyi

Class: Bacterial outer membrane biogenesis. Proteins placed by automatic annotation (unreviewed entries).

Member: ADP-glyceromanno-heptose 6-epimerase (EC 5.1.3.20). Genes: rfaD (FJW01_07920, A0A506QA64)
  ADP-D-glycero-beta-D-manno-heptose = ADP-L-glycero-beta-D-manno-heptose [RHEA:17577]
Member: D-glycero-beta-D-manno-heptose 1-phosphate adenylyltransferase (EC 2.7.7.70); D-glycero-beta-D-manno-heptose-7-phosphate kinase (EC 2.7.1.167). Genes: hldE (FJW01_18175, A0A506PWP8)
  D-glycero-beta-D-manno-heptose 1-phosphate + ATP + H(+) = ADP-D-glycero-beta-D-manno-heptose + diphosphate [RHEA:27465]
  D-glycero-beta-D-manno-heptose 7-phosphate + ATP = D-glycero-beta-D-manno-heptose 1,7-bisphosphate + ADP + H(+) [RHEA:27473]
Member: lipid IVA 3-deoxy-D-manno-octulosonic acid transferase (EC 2.4.99.12); (Kdo)-lipid IVA 3-deoxy-D-manno-octulosonic acid transferase (EC 2.4.99.13). Genes: FJW01_07880 (A0A506QCD9)
  lipid IVA (E. coli) + CMP-3-deoxy-beta-D-manno-octulosonate = alpha-Kdo-(2->6)-lipid IVA (E. coli) + CMP + H(+) [RHEA:28066]
  alpha-Kdo-(2->6)-lipid IVA (E. coli) + CMP-3-deoxy-beta-D-manno-octulosonate = alpha-Kdo-(2->4)-alpha-Kdo-(2->6)-lipid IVA (E. coli) + CMP + H(+) [RHEA:28062]
